AMP biosynthesis via de novo pathway in Capsaspora owczarzaki ATCC 30864

Class: Purine metabolism. Proteins placed by automatic annotation (unreviewed entries).

Sub-pathway: AMP from IMP
Step 1 of 2: adenylosuccinate synthase (EC 6.3.4.4). Genes: CAOG_010023 (A0A0D2VXQ8)
  IMP + L-aspartate + GTP = N(6)-(1,2-dicarboxyethyl)-AMP + GDP + phosphate + 2 H(+) [RHEA:15753]
Step 2 of 2: adenylosuccinate lyase (EC 4.3.2.2). Genes: CAOG_006591 (A0A0D2UMF1)
  (2S)-2-[5-amino-1-(5-phospho-beta-D-ribosyl)imidazole-4-carboxamido]succinate = 5-amino-1-(5-phospho-beta-D-ribosyl)imidazole-4-carboxamide + fumarate [RHEA:23920]
  N(6)-(1,2-dicarboxyethyl)-AMP = fumarate + AMP [RHEA:16853]
